Pathway: Phosphotransferase system (PTS) - Sphingomicrobium maritimum
KEGG pathway smat02060
Organism: Sphingomicrobium maritimum (Prokaryotes > Bacteria > Alphaproteobacteria > Sphingomicrobium)
The steps and any description are KEGG's general ones. This genome's genes are matched to them by orthology.
Only part of this genome's gene assignments is listed here.
Class: Environmental Information Processing > Membrane transport

Interactions and regulation (reference wiring, genes placed by orthology):
  Nitrogen is linked to WJT74_10705 [ptsN] (relation type not given).

Genes:
  WJT74_10705: PTS sugar transporter subunit IIA [K02806; EC 2.7.1.-]
